A KEGG organism pathway
Organism: Klebsiella ornithinolytica S12 (Prokaryotes > Bacteria > Enterobacteria > Klebsiella)
Derived from the reference map by orthology, which does not show that the pathway is active here.

Reaction sequence 1:
1. Pyruvate => (S)-2-Acetolactate. (S)-2-Acetolactate + CO2 <=> 2 Pyruvate (R00226, EC 2.2.1.6). Catalysed by acetolactate synthase I/II/III large subunit: TE10_02075, TE10_02960, TE10_06160, TE10_16935, TE10_23700; acetolactate synthase I/III small subunit: TE10_02070, ilvH (TE10_06165); acetolactate synthase II small subunit: ilvM (TE10_02965).
2. (S)-2-Acetolactate <=> 3-Hydroxy-3-methyl-2-oxobutanoic acid (R05071, EC 1.1.1.86). Catalysed by ketol-acid reductoisomerase: TE10_02990.
3. 3-Hydroxy-3-methyl-2-oxobutanoic acid <=> (R)-2,3-Dihydroxy-3-methylbutanoate. (R)-2,3-Dihydroxy-3-methylbutanoate + NADP+ <=> 3-Hydroxy-3-methyl-2-oxobutanoic acid + NADPH + H+ (R04440, EC 1.1.1.86). Catalysed by ketol-acid reductoisomerase: TE10_02990.
- Alternative to steps 2-3: (S)-2-Acetolactate => (R)-2,3-Dihydroxy-3-methylbutanoate. (R)-2,3-Dihydroxy-3-methylbutanoate + NADP+ <=> (S)-2-Acetolactate + NADPH + H+ (R04439, EC 1.1.1.86). Catalysed by ketol-acid reductoisomerase: TE10_02990.
4. (R)-2,3-Dihydroxy-3-methylbutanoate => 3-Methyl-2-oxobutanoic acid. (R)-2,3-Dihydroxy-3-methylbutanoate <=> 3-Methyl-2-oxobutanoic acid + H2O (R04441, EC 4.2.1.9). Catalysed by dihydroxy-acid dehydratase: TE10_02975.
5. 3-Methyl-2-oxobutanoic acid => L-Valine. L-Valine + 2-Oxoglutarate <=> 3-Methyl-2-oxobutanoic acid + L-Glutamate (R01214, EC 2.6.1.42). Catalysed by branched-chain amino acid aminotransferase: TE10_02970.
6. New starting compound: 2-Oxobutanoate => (S)-2-Aceto-2-hydroxybutanoate. Pyruvate + 2-Oxobutanoate <=> (S)-2-Aceto-2-hydroxybutanoate + CO2 (R08648, EC 2.2.1.6). Catalysed by acetolactate synthase I/II/III large subunit: TE10_02075, TE10_02960, TE10_06160, TE10_16935, TE10_23700; acetolactate synthase I/III small subunit: TE10_02070, ilvH; acetolactate synthase II small subunit: ilvM.
7. (S)-2-Aceto-2-hydroxybutanoate <=> (R)-3-Hydroxy-3-methyl-2-oxopentanoate (R05069, EC 1.1.1.86). Catalysed by ketol-acid reductoisomerase: TE10_02990.
8. (R)-3-Hydroxy-3-methyl-2-oxopentanoate <=> (R)-2,3-Dihydroxy-3-methylpentanoate. (R)-2,3-Dihydroxy-3-methylpentanoate + NADP+ <=> (R)-3-Hydroxy-3-methyl-2-oxopentanoate + NADPH + H+ (R05068, EC 1.1.1.86). Catalysed by ketol-acid reductoisomerase: TE10_02990.
9. (R)-2,3-Dihydroxy-3-methylpentanoate => (S)-3-Methyl-2-oxopentanoic acid. (R)-2,3-Dihydroxy-3-methylpentanoate <=> (S)-3-Methyl-2-oxopentanoic acid + H2O (R05070, EC 4.2.1.9). Catalysed by dihydroxy-acid dehydratase: TE10_02975.
10. (S)-3-Methyl-2-oxopentanoic acid => L-Isoleucine. L-Isoleucine + 2-Oxoglutarate <=> (S)-3-Methyl-2-oxopentanoic acid + L-Glutamate (R02199, EC 2.6.1.42). Catalysed by branched-chain amino acid aminotransferase: TE10_02970.

Reaction sequence 2:
1. 3-Methyl-2-oxobutanoic acid + Acetyl-CoA => alpha-Isopropylmalate. alpha-Isopropylmalate + CoA <=> Acetyl-CoA + 3-Methyl-2-oxobutanoic acid + H2O (R01213, EC 2.3.3.13). Catalysed by 2-isopropylmalate synthase: TE10_06150, TE10_21930.
2. alpha-Isopropylmalate <=> (2R,3S)-3-Isopropylmalate. alpha-Isopropylmalate <=> 2-Isopropylmaleate + H2O (R03968, EC 4.2.1.33). Catalysed by 3-isopropylmalate/(R)-2-methylmalate dehydratase large subunit: TE10_06140; 3-isopropylmalate/(R)-2-methylmalate dehydratase small subunit: leuD (TE10_06135). Then: (2R,3S)-3-Isopropylmalate <=> 2-Isopropylmaleate + H2O (R04001, EC 4.2.1.33). Catalysed by 3-isopropylmalate/(R)-2-methylmalate dehydratase large subunit: TE10_06140; 3-isopropylmalate/(R)-2-methylmalate dehydratase small subunit: leuD.
3. (2R,3S)-3-Isopropylmalate => 4-Methyl-2-oxopentanoate. (2R,3S)-3-Isopropylmalate + NAD+ <=> (2S)-2-Isopropyl-3-oxosuccinate + NADH + H+ (R04426, EC 1.1.1.85). Catalysed by 3-isopropylmalate dehydrogenase: TE10_06145. Then: 4-Methyl-2-oxopentanoate + CO2 <=> (2S)-2-Isopropyl-3-oxosuccinate (R01652). Non-enzymatic.

Reaction sequence 3 (genes listed for only part of it):
1. Pyruvate => (R)-2-Methylmalate. Reaction R07399. No gene is listed for this step.
2. (R)-2-Methylmalate => 2-Methylmaleate. (R)-2-Methylmalate <=> 2-Methylmaleate + H2O (R03896, EC 4.2.1.35). Catalysed by 3-isopropylmalate/(R)-2-methylmalate dehydratase large subunit: TE10_06140; 3-isopropylmalate/(R)-2-methylmalate dehydratase small subunit: leuD.
3. 2-Methylmaleate => D-erythro-3-Methylmalate. 2-Methylmaleate + H2O <=> D-erythro-3-Methylmalate (R03898, EC 4.2.1.35). Catalysed by 3-isopropylmalate/(R)-2-methylmalate dehydratase large subunit: TE10_06140; 3-isopropylmalate/(R)-2-methylmalate dehydratase small subunit: leuD.
4. D-erythro-3-Methylmalate => 2-Oxobutanoate. 2-Oxobutanoate + CO2 + NADH + H+ <=> D-erythro-3-Methylmalate + NAD+ (R00994, EC 1.1.1.85). Catalysed by 3-isopropylmalate dehydrogenase: TE10_06145.

Further reactions:
- L-Threonine => 2-Oxobutanoate. L-Threonine <=> 2-Oxobutanoate + Ammonia (R00996, EC 4.3.1.19). Catalysed by threonine dehydratase: TE10_02980.
- 3-Methyl-2-oxobutanoic acid <=> L-Valine. L-Valine + Pyruvate <=> 3-Methyl-2-oxobutanoic acid + L-Alanine (R01215, EC 2.6.1.66). Catalysed by valine--pyruvate aminotransferase: avtA (TE10_01310); alanine-synthesizing transaminase: TE10_20270.
- L-Leucine <=> 4-Methyl-2-oxopentanoate. L-Leucine + 2-Oxoglutarate <=> 4-Methyl-2-oxopentanoate + L-Glutamate (R01090, EC 2.6.1.42). Catalysed by branched-chain amino acid aminotransferase: TE10_02970.

Compounds on the reference map, across all species:
Pyruvate; Acetyl-CoA; 2-Oxobutanoate; L-Leucine; 3-Methyl-2-oxobutanoic acid; L-Valine; L-Threonine; 4-Methyl-2-oxopentanoate; L-Isoleucine; (S)-3-Methyl-2-oxopentanoic acid; 2-Methylmaleate; alpha-Isopropylmalate; (R)-2-Methylmalate; 2-Isopropylmaleate; 3-Hydroxy-3-methyl-2-oxobutanoic acid; (2S)-2-Isopropyl-3-oxosuccinate; (R)-2,3-Dihydroxy-3-methylbutanoate; (2R,3S)-3-Isopropylmalate; (S)-2-Aceto-2-hydroxybutanoate; (R)-2,3-Dihydroxy-3-methylpentanoate; (S)-2-Acetolactate; D-erythro-3-Methylmalate; (R)-3-Hydroxy-3-methyl-2-oxopentanoate

The pathway described above: Valine, leucine and isoleucine biosynthesis - Klebsiella ornithinolytica S12
KEGG pathway ron00290
Class: Metabolism > Amino acid metabolism

Modules complete in this genome:
- Valine/isoleucine biosynthesis, pyruvate => valine / 2-oxobutanoate => isoleucine (M00019)
- Isoleucine biosynthesis, threonine => 2-oxobutanoate => isoleucine (M00570)
- Leucine biosynthesis, 2-oxoisovalerate => 2-oxoisocaproate (M00432)

Related pathways:
- Glycine, serine and threonine metabolism; Valine, leucine and isoleucine degradation; Pyruvate metabolism
